Urea cycle in Rhodanobacter fulvus Jip2

Class: Nitrogen metabolism. Proteins placed by automatic annotation (unreviewed entries).

Sub-pathway: L-ornithine and urea from L-arginine
Step 1 of 1: arginase (EC 3.5.3.1). Genes: UU9_04062 (I4VVR6)
  L-arginine + H2O = urea + L-ornithine [RHEA:20569]
